RNA processing > RNA modification > tRNA methylation > TRM9-TRM112 tRNA uridine-methyltransferase complex > component TRM112
Populus trichocarpa, MapMan bin assignment (PLAZA 5.0)

Identifier: 16.5.7.4.2
Parent bin: RNA processing > RNA modification > tRNA methylation > TRM9-TRM112 tRNA uridine-methyltransferase complex

Genes assigned to this bin (2):
- LOC7486599 (multifunctional methyltransferase subunit TRM112 homolog A)
- LOC7495155 (multifunctional methyltransferase subunit TRM112 homolog A)
